A KEGG organism pathway
Organism: Lactococcus taiwanensis (Prokaryotes > Bacteria > Bacilli > Lactococcus)
Projected from a reference pathway through KEGG orthologs, so not all of it need apply to this organism.

[Reactions]
  L-Asparaginyl-tRNA(Asn) => L-Aspartyl-tRNA(Asn). L-Asparaginyl-tRNA(Asn) + L-Glutamate + Orthophosphate + ADP <=> L-Aspartyl-tRNA(Asn) + L-Glutamine + ATP + H2O (R04212, EC 6.3.5.6). Catalysed by aspartyl-tRNA(Asn)/glutamyl-tRNA(Gln) amidotransferase subunit A: gatA (JW886_01790); aspartyl-tRNA(Asn)/glutamyl-tRNA(Gln) amidotransferase subunit B: gatB (JW886_01800); aspartyl-tRNA(Asn)/glutamyl-tRNA(Gln) amidotransferase subunit C: gatC (JW886_01785).
  L-Glutamate => L-Glutamyl-tRNA(Gln). ATP + L-Glutamate + tRNA(Gln) <=> AMP + Diphosphate + L-Glutamyl-tRNA(Gln) (R03651, EC 6.1.1.24). Catalysed by nondiscriminating glutamyl-tRNA synthetase: JW886_00060.
  Glutaminyl-tRNA => L-Glutamyl-tRNA(Gln). Glutaminyl-tRNA + L-Glutamate + Orthophosphate + ADP <=> L-Glutamyl-tRNA(Gln) + L-Glutamine + ATP + H2O (R03905, EC 6.3.5.7). Catalysed by aspartyl-tRNA(Asn)/glutamyl-tRNA(Gln) amidotransferase subunit A: gatA; aspartyl-tRNA(Asn)/glutamyl-tRNA(Gln) amidotransferase subunit B: gatB; aspartyl-tRNA(Asn)/glutamyl-tRNA(Gln) amidotransferase subunit C: gatC.
  L-Glutamate => L-Glutamyl-tRNA(Glu). tRNA(Glu) + L-Glutamate + ATP <=> L-Glutamyl-tRNA(Glu) + Diphosphate + AMP (R05578, EC 6.1.1.24). Catalysed by nondiscriminating glutamyl-tRNA synthetase: JW886_00060.

[Other genes on the map]
  JW886_00455: tRNA-Ala [K14218]
  JW886_00595: tRNA-Ala [K14218]
  JW886_00940: tRNA-Ala [K14218]
  JW886_01055: tRNA-Ala [K14218]
  JW886_03245: tRNA-Ala [K14218]
  JW886_09040: tRNA-Ala [K14218]
  JW886_02365: tRNA-Arg [K14219]
  JW886_03075: tRNA-Arg [K14219]
  JW886_03290: tRNA-Arg [K14219]
  JW886_03675: tRNA-Arg [K14219]
  JW886_07855: tRNA-Arg [K14219]
  JW886_01035: tRNA-Asn [K14220]
  JW886_01185: tRNA-Asn [K14220]
  JW886_03265: tRNA-Asp [K14221]
  JW886_09020: tRNA-Asp [K14221]
  JW886_02995: tRNA-Cys [K14222]
  JW886_00905: tRNA-Gln [K14223]
  JW886_07755: tRNA-Gln [K14223]
  JW886_01040: tRNA-Glu [K14224]
  JW886_01150: tRNA-Glu [K14224]
  JW886_01170: tRNA-Gly [K14225]
  JW886_03285: tRNA-Gly [K14225]
  JW886_03315: tRNA-Gly [K14225]
  JW886_09000: tRNA-Gly [K14225]
  JW886_00910: tRNA-His [K14226]
  JW886_01175: tRNA-Ile [K14227]
  JW886_03320: tRNA-Ile [K14227]
  JW886_00755: tRNA-Leu [K14228]
  JW886_00900: tRNA-Leu [K14228]
  JW886_01530: tRNA-Leu [K14228]
  JW886_02205: tRNA-Leu [K14228]
  JW886_03275: tRNA-Leu [K14228]
  JW886_08995: tRNA-Leu [K14228]
  JW886_09010: tRNA-Leu [K14228]
  JW886_01215: tRNA-Lys [K14229]
  JW886_03270: tRNA-Lys [K14229]
  JW886_03680: tRNA-Lys [K14229]
  JW886_09015: tRNA-Lys [K14229]
  JW886_01160: tRNA-Met [K14230]
  JW886_03300: tRNA-Met [K14230]
  JW886_03305: tRNA-Ile [K14230]
  JW886_03895: tRNA-Met [K14230]
  JW886_07430: tRNA-Ile [K14230]
  JW886_07445: tRNA-Ile [K14230]
  JW886_01165: tRNA-Phe [K14231]
  JW886_03310: tRNA-Phe [K14231]
  JW886_02370: tRNA-Pro [K14232]
  JW886_03295: tRNA-Pro [K14232]
  JW886_01155: tRNA-Ser [K14233]
  JW886_01595: tRNA-Ser [K14233]
  JW886_02325: tRNA-Ser [K14233]
  JW886_03325: tRNA-Ser [K14233]
  JW886_00115: tRNA-Thr [K14234]
  JW886_01730: tRNA-Thr [K14234]
  JW886_03280: tRNA-Thr [K14234]
  JW886_09005: tRNA-Thr [K14234]
  JW886_00915: tRNA-Trp [K14235]
  JW886_00920: tRNA-Tyr [K14236]
  JW886_00925: tRNA-Val [K14237]
  JW886_03260: tRNA-Val [K14237]
  JW886_09025: tRNA-Val [K14237]

The pathway described above: Aminoacyl-tRNA biosynthesis - Lactococcus taiwanensis
KEGG pathway lti00970
Class: Genetic Information Processing > Translation
